Organism: Candidatus Reidiella endopervernicosa. Proteins placed by automatic annotation (unreviewed entries).

Member: UDP-N-acetylglucosamine diphosphorylase (EC 2.7.7.23); glucosamine-1-phosphate N-acetyltransferase (EC 2.3.1.157). Genes: glmU (HUE57_02725, A0A6N0HST4)
  N-acetyl-alpha-D-glucosamine 1-phosphate + UTP + H(+) = UDP-N-acetyl-alpha-D-glucosamine + diphosphate [RHEA:13509]
  alpha-D-glucosamine 1-phosphate + acetyl-CoA = N-acetyl-alpha-D-glucosamine 1-phosphate + CoA + H(+) [RHEA:13725]
Member: UDP-3-O-(3-hydroxymyristoyl)glucosamine N-acyltransferase (EC 2.3.1.191). Genes: lpxD (HUE57_12930, A0A6N0HXI5)
  a UDP-3-O-[(3R)-3-hydroxyacyl]-alpha-D-glucosamine + a (3R)-hydroxyacyl-[ACP] = a UDP-2-N,3-O-bis[(3R)-3-hydroxyacyl]-alpha-D-glucosamine + holo-[ACP] + H(+) [RHEA:53836]
Member: lipid-A-disaccharide synthase (EC 2.4.1.182). Genes: lpxB (HUE57_12915, A0A6N0HXJ0)
  a lipid X + a UDP-2-N,3-O-bis[(3R)-3-hydroxyacyl]-alpha-D-glucosamine = a lipid A disaccharide + UDP + H(+) [RHEA:67828]

Pathway: LPS lipid A biosynthesis (bacterial outer membrane biogenesis) in Candidatus Reidiella endopervernicosa.
